One subsystem of EMBL GEMs Buttiauxella ferragutiae ATCC 51602, a genome-scale metabolic model of Buttiauxella ferragutiae ATCC 51602: 26 reactions and 42 genes.
The model file names no subsystems; reactions are grouped by the subsystem or pathway that their identifiers have in BiGG, VMH, KEGG or MetaCyc, so a group may be only a fragment of its pathway.

1. Alcohol dehydrogenase (ethanol, NADP), EC 1.1.1.1, 1.1.1.184, 1.1.1.2
   Ethanol + Nicotinamide adenine dinucleotide phosphate <=> Acetaldehyde + H+ + Nicotinamide adenine dinucleotide phosphate - reduced  (cytosol)
   Genes: WP_064548874.1

2. Enolase, EC 4.2.1.11
   D-Glycerate 2-phosphate <=> H2O + Phosphoenolpyruvate  (cytosol)
   Genes: WP_064543870.1

3. Pyruvate kinase, EC 2.7.1.40
   ADP + H+ + Phosphoenolpyruvate => ATP + Pyruvate  (cytosol)
   Genes: WP_064545906.1 or WP_064547424.1 or WP_064547812.1

4. Pyruvate dehydrogenase, EC 2.3.1.12
   Coenzyme A + Nicotinamide adenine dinucleotide + Pyruvate => Acetyl-CoA + CO2 + Nicotinamide adenine dinucleotide - reduced  (cytosol)
   Genes: WP_064539880.1 and WP_064539882.1 and WP_064540238.1

5. Pyruvate-ferredoxin oxidoreductase, EC 1.2.7.1, 1.2.7.11
   Coenzyme A + Pyruvate + 2 Oxidized ferredoxin => Acetyl-CoA + CO2 + H+ + 2 Reduced ferredoxin  (cytosol)

6. Phosphoenolpyruvate synthase, EC 2.7.9.2
   ATP + H2O + Pyruvate => AMP + 2 H+ + Phosphoenolpyruvate + Phosphate  (cytosol)
   Genes: WP_064547492.1

7. Glucose-1-phosphatase, EC 3.1.3.10
   D-Glucose 1-phosphate + H2O => D-Glucose + Phosphate  (periplasm)
   Genes: WP_064548071.1

8. Phosphoglycerate mutase, EC 5.4.2.12
   D-Glycerate 2-phosphate <=> 3-Phospho-D-glycerate  (cytosol)
   Genes: WP_064541751.1 or WP_064543371.1 or WP_064544906.1 or WP_064546360.1 or WP_064547725.1

9. Phosphoglycerate kinase, EC 2.7.2.3
   3-Phospho-D-glycerate + ATP <=> 3-Phospho-D-glyceroyl phosphate + ADP  (cytosol)
   Genes: WP_064543596.1

10. Glyceraldehyde-3-phosphate dehydrogenase, EC 1.2.1.59
   Glyceraldehyde 3-phosphate + Nicotinamide adenine dinucleotide + Phosphate <=> 3-Phospho-D-glyceroyl phosphate + H+ + Nicotinamide adenine dinucleotide - reduced  (cytosol)
   Genes: WP_064543390.1 or WP_064546490.1 or WP_064547648.1

11. Glyceraldehyde-3-phosphate dehydrogenase (NAD(P)+) (phosphorylating), EC 1.2.1.59
   3-Phospho-D-glyceroyl phosphate + H+ + Nicotinamide adenine dinucleotide phosphate - reduced => Glyceraldehyde 3-phosphate + Nicotinamide adenine dinucleotide phosphate + Phosphate  (cytosol)
   Genes: WP_064543390.1

12. Fructose 6-phosphate aldolase, EC 4.1.2
   D-Fructose 6-phosphate <=> Dihydroxyacetone + Glyceraldehyde 3-phosphate  (cytosol)
   Genes: WP_064546384.1

13. Fructose-bisphosphate aldolase, EC 4.1.2.13
   D-Fructose 1,6-bisphosphate <=> Dihydroxyacetone phosphate + Glyceraldehyde 3-phosphate  (cytosol)
   Genes: WP_064541136.1 or WP_064543283.1 or WP_064543598.1 or WP_064545152.1

14. Triose-phosphate isomerase, EC 5.3.1.1
   Dihydroxyacetone phosphate <=> Glyceraldehyde 3-phosphate  (cytosol)
   Genes: WP_034461430.1

15. Fructose-bisphosphatase, EC 3.1.3.11
   D-Fructose 1,6-bisphosphate + H2O => D-Fructose 6-phosphate + Phosphate  (cytosol)
   Genes: WP_064540570.1 or WP_064541715.1 or WP_064543588.1

16. Phosphofructokinase, EC 2.7.1.11
   ATP + D-Fructose 6-phosphate => ADP + D-Fructose 1,6-bisphosphate + H+  (cytosol)
   Genes: WP_064541727.1 or WP_064547538.1

17. Glucose-6-phosphate isomerase, EC 5.3.1.9
   D-Glucose 6-phosphate <=> D-Fructose 6-phosphate  (cytosol)
   Genes: WP_064541280.1

18. Glucose-1-phosphatase, EC 3.1.3.10
   D-Glucose 1-phosphate + H2O => D-Glucose + Phosphate  (cytosol)
   Genes: WP_064548071.1

19. Hexokinase (D-glucose:ATP), EC 2.7.1.2
   ATP + D-Glucose => ADP + D-Glucose 6-phosphate + H+  (cytosol)
   Genes: WP_064544626.1 or WP_064547271.1 or WP_064548658.1 or WP_064548839.1

20. Glucose-6-phosphate phosphatase, EC 3.1.3.9
   D-Glucose 6-phosphate + H2O => D-Glucose + Phosphate  (cytosol)
   Genes: WP_064548358.1

21. 1,4-alpha-glucan branching enzyme (glycogen -> bglycogen), EC 2.4.1.18
   Glycogen => Branching glycogen  (cytosol)
   Genes: WP_064542731.1

22. Glycogen phosphorylase, EC 2.4.1.1
   Branching glycogen + Phosphate => D-Glucose 1-phosphate  (cytosol)
   Genes: WP_064542743.1 or WP_064542762.1

23. Glucose-1-phosphate adenylyltransferase, EC 2.7.7.27
   ATP + D-Glucose 1-phosphate + H+ => ADPglucose + Diphosphate  (cytosol)
   Genes: WP_064542737.1

24. Glycogen synthase (ADPGlc), EC 2.4.1.21
   ADPglucose => ADP + Glycogen + H+  (cytosol)
   Genes: WP_064542740.1

25. Glycogen phosphorylase
   Glycogen + Phosphate => D-Glucose 1-phosphate  (cytosol)
   Genes: WP_064542743.1 or WP_064542762.1

26. Glycogen debranching enzyme (bglycogen -> glycogen), EC 2.4.1.18
   Branching glycogen => Glycogen  (cytosol)
   Genes: WP_064542734.1

Subsystem: Glycolysis / Gluconeogenesis